Organism: Helicobacter cinaedi CCUG 18818 = ATCC BAA-847
Category: Metabolite Pathway / Metabolic
Propagated by homology from SMP0002110

Summary
Sedoheptulose bisphospate bypass pathway demonstrates a series of reaction that form D-Erythrose 4-phosphate for pentose phosphate pathway and glycerone phosphate for glycolysis and pyruvate dehydrogenase pathway. D-Sedoheptulose 7-phosphate is obtained from pentose phosphate pathway, which later converted to sedoheptulose 1,7-bisphosphate via 6-phosphofructokinase-1. Fructose-bisphosphate aldolase class 2 catalyzes sedoheptulose 1,7-bisphosphate to form D-Erythrose 4-phosphate and pyruvate dehydrogenase.

Proteins
ABC transporter substrate-binding protein; Bifunctional protein HldE; Fructose-bisphosphate aldolase; Pyruvate dehydrogenase

Genes in the diagram
HCBAA847_1704, hldE, fba

Compounds and other labels in the diagram
Adenosine diphosphate; Adenosine triphosphate; D-Erythrose 4-phosphate; D-Sedoheptulose 7-phosphate; Glycerone phosphate; Hydrogen Ion; Phosphate; Sedoheptulose 1,7-bisphosphate

Pathway: Sedoheptulose Bisphosphate Bypass (SMP0488636)